nitrate reduction II (assimilatory)

Organism: Eucalyptus grandis
Source: EgrandisCyc enzyme list, placed on PMN pathways by enzyme name (computationally predicted pathway/genome database)

Identifier: PWY-381
Synonyms: nitrate assimilation
Pathway class: Nitrate Reduction
Evidence in the reference record: computational

Summary (from the reference record of this pathway):
In plants, nitrate is an important source of nitrogen. Nitrate assimilation begins with the uptake of nitrate from the soil by the root. Root epidermal and cortical cells are the first to actively transport nitrate into their cytosols. Nitrate then crosses the endodermis of the root and is released into the xylem. After long distance transport up the xylem, nitrate is again actively transported into the cells of the leaf. Once in the cell, nitrate can be stored in the vacuole (due to toxicity) or reduced to nitrite by the enzyme nitrate reductase (NR). Nitrite is transported into the chloroplast, where it is reduced to ammonia by nitrite reductase (NiR). The final step of the pathway is the incorporation of ammonia into glutamine by glutamine synthetase.

Steps:
1. H+ + nitrate + NADH => nitrite + H2O + NAD+ (EC 1.7.1.1; NITRATE-REDUCTASE-NADH-RXN)
   enzyme: nitrate reductase, encoded by Eucgr.F03744
2. nitrite + 6 reduced ferredoxin [iron-sulfur] cluster + 8 H+ => ammonium + 2 H2O + 6 oxidized ferredoxin [iron-sulfur] cluster (EC 1.7.7.1; FERREDOXIN--NITRITE-REDUCTASE-RXN)
   enzyme: ferredoxin--nitrite reductase, encoded by Eucgr.I01148
3. ammonium + L-glutamate + ATP => H+ + L-glutamine + ADP + phosphate (EC 6.3.1.2; GLUTAMINESYN-RXN)
   enzyme: glutamine synthetase, encoded by Eucgr.G02570, Eucgr.L02302, Eucgr.A01617, Eucgr.F02872, Eucgr.B02974, Eucgr.B01163, Eucgr.J01610, Eucgr.J01611, Eucgr.J01607, Eucgr.J01606, Eucgr.L02175, Eucgr.K02283

Genes (14): Eucgr.F03744, Eucgr.I01148, Eucgr.G02570, Eucgr.L02302, Eucgr.A01617, Eucgr.F02872, Eucgr.B02974, Eucgr.B01163, Eucgr.J01610, Eucgr.J01611, Eucgr.J01607, Eucgr.J01606, Eucgr.L02175, Eucgr.K02283
